ABC transporters - Apilactobacillus apisilvae
KEGG pathway aapi02010
Organism: Apilactobacillus apisilvae (Prokaryotes > Bacteria > Bacilli > Apilactobacillus)
The steps and any description are KEGG's general ones. This genome's genes are matched to them by orthology.
Class: Environmental Information Processing > Membrane transport

## Interactions and regulation (reference wiring, genes placed by orthology)
  Orthophosphate is linked to the complex of pstB + pstA + pstC + MOO46_03240 [pstS] (relation type not given).
  L-Glutamine is linked to the complex of MOO46_06065 [glnQ] + MOO46_06070 [glnH] (relation type not given).
  Orthophosphoric monoester is linked to the complex of phnC + phnE + MOO46_06375 [phnD] (relation type not given).
  Teichoic acid is linked to the complex of MOO46_00440 [tagH] + MOO46_02370 [tagG] (relation type not given).
  L-Arginine/L-Lysine/L-Histidine is linked to the complex of MOO46_05695 [artQ] + MOO46_05700 [artR] (relation type not given).
  Betaine/Choline/L-Proline is linked to the complex of MOO46_04115 [proV] + MOO46_04120 [proW] + MOO46_04125 [proX] (relation type not given).
  Bacitracin is linked to MOO46_04890 [braD] (relation type not given).
  D-Methionine is linked to the complex of MOO46_00690 [metN] + MOO46_00695 [metI] + MOO46_00700 [metQ] (relation type not given).
  Oligopeptide is linked to the complex of MOO46_03775 [oppF] + MOO46_03780 [oppD] + MOO46_03785 [oppC] + MOO46_03790 [oppB] + MOO46_02800 [oppA] group (MOO46_02800 [oppA], MOO46_03795 [oppA], MOO46_03800 [oppA], MOO46_03805 [oppA], MOO46_05720 [oppA], MOO46_05725 [oppA]) (relation type not given).
  Biotin is linked to MOO46_04825 [bioY] (relation type not given).
  Biotin is linked to the complex of MOO46_03355 [ecfT]/MOO46_06155 [ecfT] + MOO46_03365 [ecfA1] + MOO46_04825 [bioY] + MOO46_03360 [ecfA2] (relation type not given).

## Genes
  MOO46_04125: glycine/betaine ABC transporter [K02002]
  MOO46_04120: proline/glycine betaine ABC transporter permease [K02001]
  MOO46_04115: glycine betaine/L-proline ABC transporter ATP-binding protein [K02000; EC 7.6.2.9]
  MOO46_03240: phosphate ABC transporter substrate-binding protein PstS family protein [K02040]
  pstC (MOO46_03235): phosphate ABC transporter permease subunit PstC [K02037]
  pstA (MOO46_03230): phosphate ABC transporter permease PstA [K02038]
  pstB (MOO46_03220): phosphate ABC transporter ATP-binding protein PstB [K02036; EC 7.3.2.1]
  pstB (MOO46_03225): phosphate ABC transporter ATP-binding protein PstB [K02036; EC 7.3.2.1]
  MOO46_06375: phosphate/phosphite/phosphonate ABC transporter substrate-binding protein [K02044]
  phnE (MOO46_06385): phosphonate ABC transporter, permease protein PhnE [K02042]
  phnE (MOO46_06390): phosphonate ABC transporter, permease protein PhnE [K02042]
  phnC (MOO46_06380): phosphonate ABC transporter ATP-binding protein [K02041; EC 7.3.2.2]
  MOO46_06070: amino acid ABC transporter substrate-binding protein/permease [K10036]
  MOO46_06065: amino acid ABC transporter ATP-binding protein [K10038; EC 7.4.2.1]
  MOO46_05695: ABC transporter substrate-binding protein/permease [K17077]
  MOO46_05700: amino acid ABC transporter ATP-binding protein [K23060; EC 7.4.2.1]
  MOO46_00700: MetQ/NlpA family ABC transporter substrate-binding protein [K02073]
  MOO46_00695: ABC transporter permease [K02072]
  MOO46_00690: methionine ABC transporter ATP-binding protein [K02071]
  MOO46_02800: peptide ABC transporter substrate-binding protein [K15580]
  MOO46_03795: peptide ABC transporter substrate-binding protein [K15580]
  MOO46_03800: peptide ABC transporter substrate-binding protein [K15580]
  MOO46_03805: peptide ABC transporter substrate-binding protein [K15580]
  MOO46_05720: peptide ABC transporter substrate-binding protein [K15580]
  MOO46_05725: peptide ABC transporter substrate-binding protein [K15580]
  MOO46_03790: ABC transporter permease [K15581]
  MOO46_03785: ABC transporter permease [K15582]
  MOO46_03780: ABC transporter ATP-binding protein [K15583]
  MOO46_03775: ABC transporter ATP-binding protein [K10823]
  MOO46_04825: biotin transporter BioY [K03523]
  MOO46_03355: energy-coupling factor transporter transmembrane protein EcfT [K16785]
  MOO46_06155: energy-coupling factor transporter transmembrane protein EcfT [K16785]
  MOO46_03365: energy-coupling factor transporter ATPase [K16786; EC 7.-.-.-]
  MOO46_03360: energy-coupling factor transporter ATPase [K16787; EC 7.-.-.-]
  MOO46_06585: ABC transporter permease [K11051]
  MOO46_06580: ABC transporter ATP-binding protein [K11050]
  MOO46_02370: ABC transporter permease [K09692]
  MOO46_00440: ABC transporter ATP-binding protein [K09693; EC 7.5.2.4]
  MOO46_04890: ABC transporter ATP-binding protein [K19083]
  MOO46_00570: ABC transporter ATP-binding protein/permease [K18887]
  MOO46_00575: ABC transporter ATP-binding protein/permease [K18888]
  cydC (MOO46_06550): thiol reductant ABC exporter subunit CydC [K16012]
  cydD (MOO46_06555): thiol reductant ABC exporter subunit CydD [K16013]
